Propanoyl-CoA degradation in Glacieibacterium frigidum

Class: Metabolic intermediate metabolism. Proteins placed by automatic annotation (unreviewed entries).

Sub-pathway: succinyl-CoA from propanoyl-CoA
Step 1 of 3: propionyl-CoA carboxylase (EC 6.4.1.3). Genes: FMM06_09790 (A0A552U733)
  propanoyl-CoA + hydrogencarbonate + ATP = (S)-methylmalonyl-CoA + ADP + phosphate + H(+) [RHEA:23720]
